# RNA processing > mRNA silencing > transacting siRNA pathway > DRB4-DRB7.1 dsRNA-binding regulator complex > component DRB7

Organism: Citrus clementina
Source: MapMan bin assignment (PLAZA 5.0)

Genes assigned to this bin (2):
- LOC18035986 (ribonuclease 3-like protein 1)
- LOC18054308 (dicer-like protein 4)

Identifier: 16.9.1.4.2
Parent bin: RNA processing > mRNA silencing > transacting siRNA pathway > DRB4-DRB7.1 dsRNA-binding regulator complex
